A KEGG organism pathway
Organism: Sporomusa malonica (Prokaryotes > Bacteria > other Bacillota > Sporomusa)
Projected from a reference pathway through KEGG orthologs, so not all of it need apply to this organism.
Only part of this genome's gene assignments is listed here.

Genes:
  groL_1 (SMWOGL2_12520): chaperonin GroEL [K04077; EC 5.6.1.7]

Name of this pathway: Integrated stress response (ISR) signaling pathway - Sporomusa malonica
KEGG pathway smaw04156
Class: Cellular Processes > Cell growth and death
